asphyxiating thoracic dystrophy 4
Mus musculus, Rat Genome Database disease ontology annotations

An asphyxiating thoracic dystrophy has material basis in compound heterozygous mutation in the TTC21B gene on chromosome 2q24.

Identifier: DOID:0110088
Synonyms: ATD4; short-rib thoracic dysplasia 4 with or without polydactyly; SHORT-RIB THORACIC DYSPLASIA 4 WITH POLYDACTYLY; SRTD4
Parent terms: is a asphyxiating thoracic dystrophy; is a autosomal recessive disease; is a respiratory failure
Evidence codes: ISO sequence orthology

Genes annotated directly (1):
- Ttc21b (tetratricopeptide repeat domain 21B): ISO from OMIM; ISO from ClinVar PMID:16199547
